Organism: Pikeienuella piscinae. Proteins placed by automatic annotation (unreviewed entries).

Member: 3-deoxy-8-phosphooctulonate synthase (EC 2.5.1.55). Genes: kdsA (G5B40_17390, A0A7L5C2I8)
  D-arabinose 5-phosphate + phosphoenolpyruvate + H2O = 3-deoxy-alpha-D-manno-2-octulosonate-8-phosphate + phosphate [RHEA:14053]

Pathway: lipopolysaccharide biosynthesis (bacterial outer membrane biogenesis) in Pikeienuella piscinae.
